Tricarboxylic acid cycle in Indolivaga macrotermitis

Class: Carbohydrate metabolism. Proteins placed by automatic annotation (unreviewed entries).

Sub-pathway: (S)-malate from fumarate
Step 1 of 1: fumarate hydratase (EC 4.2.1.2). Genes: fumC (SAMN05444362_101214, A0A1M4T1W7)
  (S)-malate = fumarate + H2O [RHEA:12460]

Sub-pathway: isocitrate from oxaloacetate
Step 1 of 2: citrate synthase (unknown stereospecificity) (EC 2.3.3.16); citrate (Si)-synthase (EC 2.3.3.1). Genes: SAMN05444362_1042 (A0A1M4Z832)
  oxaloacetate + acetyl-CoA + H2O = citrate + CoA + H(+) [RHEA:16845]
Step 2 of 2: aconitate hydratase (EC 4.2.1.3). Genes: SAMN05444362_1046 (A0A1M4Z7Q0)
  citrate = D-threo-isocitrate [RHEA:10336]
